Pentose phosphate pathway in Poecilia formosa

Class: Carbohydrate degradation. Proteins placed by automatic annotation (unreviewed entries).

Sub-pathway: D-ribose 5-phosphate from D-ribulose 5-phosphate (non-oxidative stage)
Step 1 of 1: ribose-5-phosphate isomerase (EC 5.3.1.6). Genes: ENSPFOG00000001108.1 (A0A087X5P0)
  aldehydo-D-ribose 5-phosphate = D-ribulose 5-phosphate [RHEA:14657]

Sub-pathway: D-glyceraldehyde 3-phosphate and beta-D-fructose 6-phosphate from D-ribose 5-phosphate and D-xylulose 5-phosphate (non-oxidative stage)
Step 2 of 3: transaldolase (EC 2.2.1.2). Genes: ENSPFOG00000002546.2 (A0A087X9K4)
  D-sedoheptulose 7-phosphate + D-glyceraldehyde 3-phosphate = D-erythrose 4-phosphate + beta-D-fructose 6-phosphate [RHEA:17053]

Sub-pathway: D-ribulose 5-phosphate from D-glucose 6-phosphate (oxidative stage)
Step 1 of 3: glucose-6-phosphate dehydrogenase (NADP(+)) (EC 1.1.1.49); glucose-6-phosphate dehydrogenase [NAD(P)(+)] (EC 1.1.1.363). Genes: G6PD (A0A087Y044), ENSPFOG00000011931.2 (A0A087Y1S4), ENSPFOG00000012978.2 (A0A087Y4X2)
  D-glucose 6-phosphate + NADP(+) = 6-phospho-D-glucono-1,5-lactone + NADPH + H(+) [RHEA:15841]
Step 2 of 3: 6-phosphogluconolactonase (EC 3.1.1.31). Genes: ENSPFOG00000006016.1 (A0A087XJG6)
  6-phospho-D-glucono-1,5-lactone + H2O = 6-phospho-D-gluconate + H(+) [RHEA:12556]
Step 3 of 3: phosphogluconate dehydrogenase (NADP(+)-dependent, decarboxylating) (EC 1.1.1.44). Genes: ENSPFOG00000004040.1 (A0A087XEE0)
  6-phospho-D-gluconate + NADP(+) = D-ribulose 5-phosphate + CO2 + NADPH [RHEA:10116]

Not placed at a step:
Other members. Genes: ENSPFOG00000000116.2 (A0A087X2W3), ENSPFOG00000016162.2 (A0A087YDY3)
